Pathway: Glycerolipid metabolism - Corynebacterium macginleyi
KEGG pathway cmf00561
Organism: Corynebacterium macginleyi (Prokaryotes > Bacteria > Actinomycetota > Corynebacterium)
The steps and any description are KEGG's general ones. This genome's genes are matched to them by orthology.
Class: Metabolism > Lipid metabolism

Reactions:
- 1-Acyl-sn-glycerol 3-phosphate => Phosphatidate. Phosphatidate + CoA <=> 1-Acyl-sn-glycerol 3-phosphate + Acyl-CoA (R02241, EC 2.3.1.51). Catalysed by 1-acyl-sn-glycerol-3-phosphate acyltransferase: GWO64_004170.
- 1,2-Diacyl-sn-glycerol => Triacylglycerol. Triacylglycerol + CoA <=> 1,2-Diacyl-sn-glycerol + Acyl-CoA (R02251, EC 2.3.1.20). Catalysed by diacylglycerol O-acyltransferase / trehalose O-mycolyltransferase / mycolyltransferase Ag85: GWO64_011290.
- sn-Glycerol 3-phosphate => Glycerol. sn-Glycerol 3-phosphate + H2O <=> Glycerol + Orthophosphate (R00841, EC 3.1.3.21). Catalysed by glycerol-1-phosphatase: GWO64_006485.
- Glycerol => sn-Glycerol 3-phosphate. ATP + Glycerol <=> ADP + sn-Glycerol 3-phosphate (R00847, EC 2.7.1.30). Catalysed by glycerol kinase: glpK (GWO64_011365).
- D-Glycerate => 2-Phospho-D-glycerate. D-Glycerate + ATP <=> 2-Phospho-D-glycerate + ADP (R08572, EC 2.7.1.165). Catalysed by glycerate 2-kinase: GWO64_004560.
- Glycerol <=> D-Glyceraldehyde. Glycerol + NADP+ <=> D-Glyceraldehyde + NADPH + H+ (R01041, EC 1.1.1.2). Catalysed by alcohol dehydrogenase (NADP+): GWO64_007025.
